Organism: Janibacter hoylei PVAS-1. Proteins placed by automatic annotation (unreviewed entries).

Member: beta-ketoacyl-[acyl-carrier-protein] synthase III (EC 2.3.1.180). Genes: fabH (CWN80_00385, K1DUJ6)
  malonyl-[ACP] + acetyl-CoA + H(+) = 3-oxobutanoyl-[ACP] + CO2 + CoA [RHEA:12080]
Member: beta-ketoacyl-[acyl-carrier-protein] synthase I (EC 2.3.1.41); beta-ketoacyl-[acyl-carrier-protein] synthase II (EC 2.3.1.179). Genes: fabF (CWN80_00395, A0A444BAK9)
  a fatty acyl-[ACP] + malonyl-[ACP] + H(+) = a 3-oxoacyl-[ACP] + holo-[ACP] + CO2 [RHEA:22836]
  (9Z)-hexadecenoyl-[ACP] + malonyl-[ACP] + H(+) = 3-oxo-(11Z)-octadecenoyl-[ACP] + holo-[ACP] + CO2 [RHEA:55040]
Other members. Genes: acpP (CWN80_00390, K1DUS9)

Pathway: fatty acid biosynthesis (lipid metabolism) in Janibacter hoylei PVAS-1.
